DTDP-L-rhamnose biosynthesis in Halopseudomonas phragmitis

Class: Carbohydrate biosynthesis. Proteins placed by automatic annotation (unreviewed entries).

Member: dTDP-4-dehydrorhamnose reductase (EC 1.1.1.133). Genes: BVH74_03265 (A0A1V0B9S8)
  dTDP-beta-L-rhamnose + NADP(+) = dTDP-4-dehydro-beta-L-rhamnose + NADPH + H(+) [RHEA:21796]
